Chromatin organisation > DNA methylation > RNA-directed DNA methylation (RdDM) pathway > non-canonical RdDM pathway > siRNA-binding factor (AGO2)
Oryza sativa Kitaake, MapMan bin assignment (PLAZA 5.0)

Identifier: 12.5.1.15.2
Parent bin: Chromatin organisation > DNA methylation > RNA-directed DNA methylation (RdDM) pathway > non-canonical RdDM pathway

Genes assigned to this bin (1):
- OsKitaake04g260800
